Organism: Aquabacter spiritensis. Proteins placed by automatic annotation (unreviewed entries).

Sub-pathway: L-valine from pyruvate
Step 1 of 4: acetolactate synthase (EC 2.2.1.6). Genes: EDC64_11189 (A0A4R3LWK0), EDC64_11190 (A0A4V2UXB6)
  2 pyruvate + H(+) = (2S)-2-acetolactate + CO2 [RHEA:25249]
Step 2 of 4: ketol-acid reductoisomerase (NADP(+)) (EC 1.1.1.86); ketol-acid reductoisomerase [NAD(P)(+)] (EC 1.1.1.383). Genes: ilvC (EDC64_11188, A0A4R3LSU1)
  (2R)-2,3-dihydroxy-3-methylbutanoate + NADP(+) = (2S)-2-acetolactate + NADPH + H(+) [RHEA:22068]
  (2R,3R)-2,3-dihydroxy-3-methylpentanoate + NADP(+) = (S)-2-ethyl-2-hydroxy-3-oxobutanoate + NADPH + H(+) [RHEA:13493]
Step 3 of 4: dihydroxy-acid dehydratase (EC 4.2.1.9). Genes: ilvD (EDC64_106163, A0A4R3LVU9)
  (2R)-2,3-dihydroxy-3-methylbutanoate = 3-methyl-2-oxobutanoate + H2O [RHEA:24809]
  (2R,3R)-2,3-dihydroxy-3-methylpentanoate = (S)-3-methyl-2-oxopentanoate + H2O [RHEA:27694]
Step 4 of 4: branched-chain-amino-acid transaminase (EC 2.6.1.42). Genes: ilvE (EDC64_110111, A0A4R3LTK8)
  L-isoleucine + 2-oxoglutarate = (S)-3-methyl-2-oxopentanoate + L-glutamate [RHEA:24801]
  L-leucine + 2-oxoglutarate = 4-methyl-2-oxopentanoate + L-glutamate [RHEA:18321]
  L-valine + 2-oxoglutarate = 3-methyl-2-oxobutanoate + L-glutamate [RHEA:24813]

Pathway: L-valine biosynthesis (amino-acid biosynthesis) in Aquabacter spiritensis.
